Pathway: Base excision repair - Leptospira kmetyi
KEGG pathway lkm03410
Organism: Leptospira kmetyi (Prokaryotes > Bacteria > Spirochaetota > Leptospira)
Derived from the reference map by orthology, which does not show that the pathway is active here.
Class: Genetic Information Processing > Replication and repair

Genes
- nth (EFP84_01410): endonuclease III [K10773; EC 3.2.2.-, 4.2.99.18]
- EFP84_08315: uracil-DNA glycosylase [K03648; EC 3.2.2.27]
- mutY (EFP84_02640): A/G-specific adenine glycosylase [K03575; EC 3.2.2.31]
- EFP84_14310: DNA-formamidopyrimidine glycosylase [K10563; EC 3.2.2.23, 4.2.99.18]
- EFP84_15495: DNA-3-methyladenine glycosylase 2 family protein [K01247; EC 3.2.2.21]
- EFP84_13180: DNA-3-methyladenine glycosylase 2 family protein [K01247; EC 3.2.2.21]
- tag (EFP84_08660): DNA-3-methyladenine glycosylase I [K01246; EC 3.2.2.20]
- EFP84_09545: uracil-DNA glycosylase [K21929; EC 3.2.2.27]
- xth (EFP84_03170): exodeoxyribonuclease III [K01142; EC 3.1.11.2]
- polA (EFP84_12755): DNA polymerase I [K02335; EC 2.7.7.7]
- recJ (EFP84_04635): single-stranded-DNA-specific exonuclease RecJ [K07462; EC 3.1.-.-]
- ligA (EFP84_11955): DNA ligase (NAD(+)) LigA [K01972; EC 6.5.1.2]
